AMP biosynthesis via salvage pathway in Streptomyces bathyalis

Class: Purine metabolism. Proteins placed by automatic annotation (unreviewed entries).

Sub-pathway: AMP from ADP
Step 1 of 1: adenylate kinase (EC 2.7.4.3). Genes: adk (G4Z16_12005, A0A7T1T5W8)
  AMP + ATP = 2 ADP [RHEA:12973]

Sub-pathway: AMP from adenine
Step 1 of 1: adenine phosphoribosyltransferase (EC 2.4.2.7). Genes: apt (G4Z16_29350, A0A7T1TBE2)
  AMP + diphosphate = 5-phospho-alpha-D-ribose 1-diphosphate + adenine [RHEA:16609]
